L-valine biosynthesis in Dickeya poaceiphila

Class: Amino-acid biosynthesis. Proteins placed by automatic annotation (unreviewed entries).

Sub-pathway: L-valine from pyruvate
Step 1 of 4: acetolactate synthase (EC 2.2.1.6). Genes: ilvB (Dpoa569_0000596, A0A5B8HHG7), ilvN (Dpoa569_0000615, A0A5B8I2A5), ilvI (Dpoa569_0000614, A0A5B8I2B5), ilvN (Dpoa569_0000595, A0A5B8I2H7), Dpoa569_0000259 (A0A5B8I604)
  2 pyruvate + H(+) = (2S)-2-acetolactate + CO2 [RHEA:25249]
Step 2 of 4: ketol-acid reductoisomerase (NADP(+)) (EC 1.1.1.86); ketol-acid reductoisomerase [NAD(P)(+)] (EC 1.1.1.383). Genes: ilvC (Dpoa569_0000267, A0A5B8I0W0)
  (2R)-2,3-dihydroxy-3-methylbutanoate + NADP(+) = (2S)-2-acetolactate + NADPH + H(+) [RHEA:22068]
  (2R,3R)-2,3-dihydroxy-3-methylpentanoate + NADP(+) = (S)-2-ethyl-2-hydroxy-3-oxobutanoate + NADPH + H(+) [RHEA:13493]
Step 3 of 4: dihydroxy-acid dehydratase (EC 4.2.1.9). Genes: ilvD (Dpoa569_0000262, A0A5B8I0W1)
  (2R)-2,3-dihydroxy-3-methylbutanoate = 3-methyl-2-oxobutanoate + H2O [RHEA:24809]
  (2R,3R)-2,3-dihydroxy-3-methylpentanoate = (S)-3-methyl-2-oxopentanoate + H2O [RHEA:27694]
Step 4 of 4: branched-chain-amino-acid transaminase (EC 2.6.1.42). Genes: ilvE (Dpoa569_0000261, A0A5B8HZ70)
  L-isoleucine + 2-oxoglutarate = (S)-3-methyl-2-oxopentanoate + L-glutamate [RHEA:24801]
  L-valine + 2-oxoglutarate = 3-methyl-2-oxobutanoate + L-glutamate [RHEA:24813]
  L-leucine + 2-oxoglutarate = 4-methyl-2-oxopentanoate + L-glutamate [RHEA:18321]
